Organism: Sphingomonas xanthus. Proteins placed by automatic annotation (unreviewed entries).

Member: enoyl-[acyl-carrier-protein] reductase (NADH) (EC 1.3.1.9). Genes: fabI (FMM02_07615, A0A516ISF5)
  a 2,3-saturated acyl-[ACP] + NAD(+) = a (2E)-enoyl-[ACP] + NADH + H(+) [RHEA:10240]
Member: beta-ketoacyl-[acyl-carrier-protein] synthase III (EC 2.3.1.180). Genes: fabH (FMM02_04755, A0A516IRA7)
  malonyl-[ACP] + acetyl-CoA + H(+) = 3-oxobutanoyl-[ACP] + CO2 + CoA [RHEA:12080]
Member: 3-oxoacyl-[acyl-carrier-protein] reductase (EC 1.1.1.100). Genes: fabG (FMM02_02535, A0A516IPY7)
  a (3R)-hydroxyacyl-[ACP] + NADP(+) = a 3-oxoacyl-[ACP] + NADPH + H(+) [RHEA:17397]
Member: beta-ketoacyl-[acyl-carrier-protein] synthase I (EC 2.3.1.41); beta-ketoacyl-[acyl-carrier-protein] synthase II (EC 2.3.1.179). Genes: fabF (FMM02_02130, A0A516IPL0)
  a fatty acyl-[ACP] + malonyl-[ACP] + H(+) = a 3-oxoacyl-[ACP] + holo-[ACP] + CO2 [RHEA:22836]
  (9Z)-hexadecenoyl-[ACP] + malonyl-[ACP] + H(+) = 3-oxo-(11Z)-octadecenoyl-[ACP] + holo-[ACP] + CO2 [RHEA:55040]
Other members. Genes: acpP (FMM02_02135, A0A516IPL4), accB (FMM02_02735, A0A516IPY3)

Pathway: fatty acid biosynthesis (lipid metabolism) in Sphingomonas xanthus.
